Organism: Spirodela polyrhiza
Source: MapMan bin assignment (MapMan store resource 545)

COP9 signalosome complex (9):
spipo3g0103100, spipo29g0006900, spipo12g0025100, spipo17g0008400, spipo4g0112700, spipo28g0019500, spipo12g0055900, spipo7g0050600, spipo0g0147100

Deneddylase activities (2):
spipo0g0148400, spipo30g0001300

MapMan bin: Protein homeostasis > ubiquitin-proteasome system > ubiquitin-fold protein deconjugation > RUB deconjugation
Identifier: 19.2.3.3
Parent bin: Protein homeostasis > ubiquitin-proteasome system > ubiquitin-fold protein deconjugation
Child terms with annotated genes: Protein homeostasis > ubiquitin-proteasome system > ubiquitin-fold protein deconjugation > RUB deconjugation > COP9 signalosome complex (9); Protein homeostasis > ubiquitin-proteasome system > ubiquitin-fold protein deconjugation > RUB deconjugation > deneddylase activities (2)
